Organism: Cellulomonas terrae. Proteins placed by automatic annotation (unreviewed entries).

Other members. Genes: pafA (CTE05_10670, A0A511JHP0), prcA (CTE05_10680, A0A511JHP4), prcB (CTE05_10690, A0A511JHP5), pup (CTE05_10700, A0A511JIN0)

Pathway: proteasomal Pup-dependent pathway (protein degradation) in Cellulomonas terrae.
